CMP-3-deoxy-D-manno-octulosonate biosynthesis in Undibacterium pigrum

Class: Nucleotide-sugar biosynthesis. Proteins placed by automatic annotation (unreviewed entries).

Sub-pathway: CMP-3-deoxy-D-manno-octulosonate from 3-deoxy-D-manno-octulosonate and CTP
Step 1 of 1: 3-deoxy-manno-octulosonate cytidylyltransferase (EC 2.7.7.38). Genes: kdsB (DFR42_11334, A0A318ITM6)
  3-deoxy-alpha-D-manno-oct-2-ulosonate + CTP = CMP-3-deoxy-beta-D-manno-octulosonate + diphosphate [RHEA:23448]
